Target: Sbk2
Organism: Rattus norvegicus (translated from human by orthology)
Identifier: B1WBU5
Protein name: Serine/threonine-protein kinase SBK2

Regulation collected from pathway and interaction resources:
- A0A0G2JSI8 regulates transcription of Sbk2 [HTRIdb; PMID 20610535]